One subsystem of Path2Models BMID000000142062, a genome-scale metabolic model of Xanthomonas axonopodis Xac29-1: 8 reactions and 6 genes.
The model assigns no subsystems; reactions are grouped by the KEGG pathway of their KEGG reaction, so a group may be only a fragment of its pathway. Arrows are two-way because the pipeline did not curate directions.

1. L-cysteine:[ThiI] sulfurtransferase, EC 2.8.1.7
   L-cysteine zwitterion + [Enzyme]-cysteine <=> L-alanine zwitterion + [Enzyme]-S-sulfanylcysteine  (intracellular)
   Genes: XAC29_14940
   KEGG R07460

2. ATP:4-amino-2-methyl-5-phosphomethylpyrimidine phosphotransferase, EC 2.7.4.7
   2-Methyl-4-amino-5-hydroxymethylpyrimidine diphosphate + ADP <=> ATP + 4-amino-2-methyl-5-phosphonatomethylpyrimidine(2-)  (intracellular)
   Genes: XAC29_08810
   KEGG R04509

3. ATP:4-amino-5-hydroxymethyl-2-methylpyrimidine 5-phosphotransferase, EC 2.7.1.49
   H(+) + ADP + 4-amino-2-methyl-5-phosphonatomethylpyrimidine(2-) <=> ATP + 4-amino-5-hydroxymethyl-2-methylpyrimidine  (intracellular)
   Genes: XAC29_08810
   KEGG R03471

4. R03472
   4-amino-5-hydroxymethyl-2-methylpyrimidine <=> 5-amino-1-(5-phosphonato-D-ribosyl)imidazol-3-ium  (intracellular)
   Genes: XAC29_17555
   KEGG R03472

5. 2-methyl-4-amino-5-hydroxymethylpyrimidine-diphosphate:4-methyl-5-(2-phosphoethyl)-thiazole 2-methyl-4-aminopyridine-5-methenyltransferase, EC 2.5.1.3
   H(+) + 2-Methyl-4-amino-5-hydroxymethylpyrimidine diphosphate + 4-methyl-5-(2-phosphonatooxyethyl)thiazole(2-) <=> diphosphate(3-) + thiamine(1+) monophosphate(2-)  (intracellular)
   Genes: XAC29_17395
   KEGG R03223

6. ATP:thiamin-phosphate phosphotransferase, EC 2.7.4.16
   ATP + thiamine(1+) monophosphate(2-) <=> ADP + Thiamine diphosphate  (intracellular)
   Genes: XAC29_03835
   KEGG R00617

7. Thiamin diphosphate phosphohydrolase, EC 3.6.1.15
   H2O + Thiamine diphosphate <=> H(+) + thiamine(1+) monophosphate(2-) + phosphate  (intracellular)
   Genes: XAC29_03835
   KEGG R00615

8. 1-Deoxy-D-xylulose-5-phosphate pyruvate-lyase (carboxylating), EC 2.2.1.7
   H(+) + pyruvate + D-glyceraldehyde 3-phosphate <=> CO(2) + 1-deoxy-D-xylulose 5-phosphate(2-)  (intracellular)
   Genes: XAC29_13060
   KEGG R05636

Subsystem: Thiamine metabolism